RNA biosynthesis > RNA polymerase II-dependent transcription > transcription co-activation > MEDIATOR complex > head module > component MED22
Fragaria vesca, MapMan bin assignment (PLAZA 5.0)

Identifier: 15.3.4.4.1.8
Parent bin: RNA biosynthesis > RNA polymerase II-dependent transcription > transcription co-activation > MEDIATOR complex > head module

Genes assigned to this bin (1):
- FvH4_3g13800
